Biotin biosynthesis in Burkholderia vietnamiensis G4

Class: Cofactor biosynthesis. Proteins placed by automatic annotation (unreviewed entries).

Sub-pathway: 7,8-diaminononanoate from 8-amino-7-oxononanoate (SAM route)
Step 1 of 1: adenosylmethionine--8-amino-7-oxononanoate transaminase (EC 2.6.1.62). Genes: bioA (Bcep1808_3026, A4JIB4)
  (8S)-8-amino-7-oxononanoate + S-adenosyl-L-methionine = S-adenosyl-4-methylsulfanyl-2-oxobutanoate + (7R,8S)-7,8-diammoniononanoate [RHEA:16861]

Not placed at a step:
Member: malonyl-[acyl-carrier protein] O-methyltransferase (EC 2.1.1.197). Genes: bioC (Bcep1808_2949, A4JI37)
  malonyl-[ACP] + S-adenosyl-L-methionine = malonyl-[ACP] methyl ester + S-adenosyl-L-homocysteine [RHEA:17105]
